TRNA-queuosine biosynthesis in Novipirellula aureliae

Class: tRNA modification. Proteins placed by automatic annotation (unreviewed entries).

Member: preQ1 synthase (EC 1.7.1.13). Genes: queF (Q31b_31210, A0A5C6E125)
  7-aminomethyl-7-carbaguanine + 2 NADP(+) = 7-cyano-7-carbaguanine + 2 NADPH + 3 H(+) [RHEA:13409]
Member: tRNA-guanosine(34) preQ1 transglycosylase (EC 2.4.2.29). Genes: tgt (Q31b_53630, A0A5C6DHF0)
  7-aminomethyl-7-carbaguanine + guanosine(34) in tRNA = 7-aminomethyl-7-carbaguanosine(34) in tRNA + guanine [RHEA:24104]
Member: S-adenosylmethionine:tRNA ribosyltransferase-isomerase (EC 2.4.99.17). Genes: queA (Q31b_04680, A0A5C6EBH9)
  7-aminomethyl-7-carbaguanosine(34) in tRNA + S-adenosyl-L-methionine = epoxyqueuosine(34) in tRNA + adenine + L-methionine + 2 H(+) [RHEA:32155]
